# Valine, leucine and isoleucine biosynthesis - Streptococcus parapneumoniae
KEGG pathway spam00290
Organism: Streptococcus parapneumoniae (Prokaryotes > Bacteria > Bacilli > Streptococcus)
Projected from a reference pathway through KEGG orthologs, so not all of it need apply to this organism.
Only part of this genome's gene assignments is listed here.
Class: Metabolism > Amino acid metabolism

Valine/isoleucine biosynthesis, pyruvate => valine / 2-oxobutanoate => isoleucine (module M00019, complete in this genome):
Step 1: Pyruvate => (S)-2-Acetolactate. (S)-2-Acetolactate + CO2 <=> 2 Pyruvate (R00226, EC 2.2.1.6). Catalysed by acetolactate synthase I/II/III large subunit: ilvB (SP4011_18160); acetolactate synthase I/III small subunit: ilvH (SP4011_18150).
Step 2: (S)-2-Acetolactate <=> 3-Hydroxy-3-methyl-2-oxobutanoic acid (R05071, EC 1.1.1.86). Catalysed by ketol-acid reductoisomerase: ilvC (SP4011_18140).
Step 3: 3-Hydroxy-3-methyl-2-oxobutanoic acid <=> (R)-2,3-Dihydroxy-3-methylbutanoate. (R)-2,3-Dihydroxy-3-methylbutanoate + NADP+ <=> 3-Hydroxy-3-methyl-2-oxobutanoic acid + NADPH + H+ (R04440, EC 1.1.1.86). Catalysed by ketol-acid reductoisomerase: ilvC.
- Alternative to steps 2-3: (S)-2-Acetolactate => (R)-2,3-Dihydroxy-3-methylbutanoate. (R)-2,3-Dihydroxy-3-methylbutanoate + NADP+ <=> (S)-2-Acetolactate + NADPH + H+ (R04439, EC 1.1.1.86). Catalysed by ketol-acid reductoisomerase: ilvC.
Step 4: (R)-2,3-Dihydroxy-3-methylbutanoate => 3-Methyl-2-oxobutanoic acid. (R)-2,3-Dihydroxy-3-methylbutanoate <=> 3-Methyl-2-oxobutanoic acid + H2O (R04441, EC 4.2.1.9). Catalysed by dihydroxy-acid dehydratase: ilvD (SP4011_01500).
Step 5: 3-Methyl-2-oxobutanoic acid => L-Valine. L-Valine + 2-Oxoglutarate <=> 3-Methyl-2-oxobutanoic acid + L-Glutamate (R01214, EC 2.6.1.42). Catalysed by branched-chain amino acid aminotransferase: ilvE (SP4011_14530).
Step 6: New starting compound: 2-Oxobutanoate => (S)-2-Aceto-2-hydroxybutanoate. Pyruvate + 2-Oxobutanoate <=> (S)-2-Aceto-2-hydroxybutanoate + CO2 (R08648, EC 2.2.1.6). Catalysed by acetolactate synthase I/II/III large subunit: ilvB; acetolactate synthase I/III small subunit: ilvH.
Step 7: (S)-2-Aceto-2-hydroxybutanoate <=> (R)-3-Hydroxy-3-methyl-2-oxopentanoate (R05069, EC 1.1.1.86). Catalysed by ketol-acid reductoisomerase: ilvC.
Step 8: (R)-3-Hydroxy-3-methyl-2-oxopentanoate <=> (R)-2,3-Dihydroxy-3-methylpentanoate. (R)-2,3-Dihydroxy-3-methylpentanoate + NADP+ <=> (R)-3-Hydroxy-3-methyl-2-oxopentanoate + NADPH + H+ (R05068, EC 1.1.1.86). Catalysed by ketol-acid reductoisomerase: ilvC.
Step 9: (R)-2,3-Dihydroxy-3-methylpentanoate => (S)-3-Methyl-2-oxopentanoic acid. (R)-2,3-Dihydroxy-3-methylpentanoate <=> (S)-3-Methyl-2-oxopentanoic acid + H2O (R05070, EC 4.2.1.9). Catalysed by dihydroxy-acid dehydratase: ilvD.
Step 10: (S)-3-Methyl-2-oxopentanoic acid => L-Isoleucine. L-Isoleucine + 2-Oxoglutarate <=> (S)-3-Methyl-2-oxopentanoic acid + L-Glutamate (R02199, EC 2.6.1.42). Catalysed by branched-chain amino acid aminotransferase: ilvE.

Leucine biosynthesis, 2-oxoisovalerate => 2-oxoisocaproate (module M00432, complete in this genome):
Step 1: 3-Methyl-2-oxobutanoic acid + Acetyl-CoA => alpha-Isopropylmalate. alpha-Isopropylmalate + CoA <=> Acetyl-CoA + 3-Methyl-2-oxobutanoic acid + H2O (R01213, EC 2.3.3.13). Catalysed by 2-isopropylmalate synthase: leuA (SP4011_09170).
Step 2: alpha-Isopropylmalate <=> (2R,3S)-3-Isopropylmalate. alpha-Isopropylmalate <=> 2-Isopropylmaleate + H2O (R03968, EC 4.2.1.33). Catalysed by 3-isopropylmalate/(R)-2-methylmalate dehydratase large subunit: leuC (SP4011_09190); 3-isopropylmalate/(R)-2-methylmalate dehydratase small subunit: leuD (SP4011_09200). Then: (2R,3S)-3-Isopropylmalate <=> 2-Isopropylmaleate + H2O (R04001, EC 4.2.1.33). Catalysed by 3-isopropylmalate/(R)-2-methylmalate dehydratase large subunit: leuC; 3-isopropylmalate/(R)-2-methylmalate dehydratase small subunit: leuD.
Step 3: (2R,3S)-3-Isopropylmalate => 4-Methyl-2-oxopentanoate. (2R,3S)-3-Isopropylmalate + NAD+ <=> (2S)-2-Isopropyl-3-oxosuccinate + NADH + H+ (R04426, EC 1.1.1.85). Catalysed by 3-isopropylmalate dehydrogenase: leuB (SP4011_09180). Then: 4-Methyl-2-oxopentanoate + CO2 <=> (2S)-2-Isopropyl-3-oxosuccinate (R01652). Non-enzymatic.

Isoleucine biosynthesis, pyruvate => 2-oxobutanoate (module M00535, partly present):
Step 1: Pyruvate => (R)-2-Methylmalate. Reaction R07399.
Step 2: (R)-2-Methylmalate => 2-Methylmaleate. (R)-2-Methylmalate <=> 2-Methylmaleate + H2O (R03896, EC 4.2.1.35). Catalysed by 3-isopropylmalate/(R)-2-methylmalate dehydratase large subunit: leuC; 3-isopropylmalate/(R)-2-methylmalate dehydratase small subunit: leuD.
Step 3: 2-Methylmaleate => D-erythro-3-Methylmalate. 2-Methylmaleate + H2O <=> D-erythro-3-Methylmalate (R03898, EC 4.2.1.35). Catalysed by 3-isopropylmalate/(R)-2-methylmalate dehydratase large subunit: leuC; 3-isopropylmalate/(R)-2-methylmalate dehydratase small subunit: leuD.
Step 4: D-erythro-3-Methylmalate => 2-Oxobutanoate. 2-Oxobutanoate + CO2 + NADH + H+ <=> D-erythro-3-Methylmalate + NAD+ (R00994, EC 1.1.1.85). Catalysed by 3-isopropylmalate dehydrogenase: leuB.

Further reactions:
- L-Threonine => 2-Oxobutanoate. L-Threonine <=> 2-Oxobutanoate + Ammonia (R00996, EC 4.3.1.19). Catalysed by threonine dehydratase: ilvA (SP4011_18120).
- 3-Methyl-2-oxobutanoic acid <=> L-Valine. L-Valine + Pyruvate <=> 3-Methyl-2-oxobutanoic acid + L-Alanine (R01215, EC 2.6.1.66). Catalysed by alanine-synthesizing transaminase: aspC2 (SP4011_02730).
- L-Leucine <=> 4-Methyl-2-oxopentanoate. L-Leucine + 2-Oxoglutarate <=> 4-Methyl-2-oxopentanoate + L-Glutamate (R01090, EC 2.6.1.42). Catalysed by branched-chain amino acid aminotransferase: ilvE.

Modules complete in this genome:
- Valine/isoleucine biosynthesis, pyruvate => valine / 2-oxobutanoate => isoleucine (M00019)
- Isoleucine biosynthesis, threonine => 2-oxobutanoate => isoleucine (M00570)
- Leucine biosynthesis, 2-oxoisovalerate => 2-oxoisocaproate (M00432)
